A KEGG organism pathway
Organism: Cucurbita moschata (crookneck pumpkin) (Eukaryotes > Plants > Eudicots > Cucumber family)
The steps and any description are KEGG's general ones. This genome's genes are matched to them by orthology.

Genes
- 111463461: DNA polymerase delta catalytic subunit [K02327; EC 2.7.7.7]
- 111441443: DNA polymerase delta small subunit [K02328]
- 111431312: single-stranded DNA-binding protein, mitochondrial-like [K03111]
- 111446774: uncharacterized protein LOC111446774 [K03504]
- 111459143: uncharacterized protein LOC111459143 [K03505]
- 111447316: proliferating cell nuclear antigen-like [K04802]
- 111449114: proliferating cell nuclear antigen [K04802]
- 111451602: proliferating cell nuclear antigen-like [K04802]
- 111457014: DNA mismatch repair protein MutS2 [K07456]
- 111431058: replication protein A 70 kDa DNA-binding subunit A-like [K07466]
- 111440985: replication protein A 70 kDa DNA-binding subunit B-like [K07466]
- 111448678: replication protein A 70 kDa DNA-binding subunit A [K07466]
- 111450710: replication protein A 70 kDa DNA-binding subunit A [K07466]
- 111438418: DNA mismatch repair protein MLH1 [K08734]
- 111430121: DNA mismatch repair protein MSH2 [K08735]
- 111430887: DNA mismatch repair protein MSH3 [K08736]
- 111450579: DNA mismatch repair protein MSH7-like [K08737]
- 111445300: DNA mismatch repair protein MLH3 [K08739]
- 111430133: replication protein A 32 kDa subunit B-like isoform X1 [K10739]
- 111436658: replication protein A 32 kDa subunit B-like [K10739]
- 111443128: replication protein A 32 kDa subunit A-like [K10739]
- 111442076: replication protein A 14 kDa subunit B-like [K10740]
- 111447925: replication protein A 14 kDa subunit B-like [K10740]
- 111431511: exonuclease 1 [K10746; EC 3.1.-.-]
- 111456917: exonuclease 1 isoform X1 [K10746; EC 3.1.-.-]
- 111448471: DNA ligase 1 [K10747; EC 6.5.1.1, 6.5.1.6, 6.5.1.7]
- 111459280: replication factor C subunit 1 isoform X1 [K10754]
- 111431154: replication factor C subunit 2 [K10755]
- 111445849: replication factor C subunit 4 [K10755]
- 111445586: replication factor C subunit 3-like [K10756]
- 111450354: replication factor C subunit 3-like [K10756]
- 111453820: replication factor C subunit 3 isoform X1 [K10756]
- 111458994: replication factor C subunit 3-like [K10756]
- 111463451: uncharacterized protein LOC111463451 [K10756]
- 111456643: DNA mismatch repair protein PMS2 [K10858]

Name of this pathway: Mismatch repair - Cucurbita moschata (crookneck pumpkin)
KEGG pathway cmos03430
Class: Genetic Information Processing > Replication and repair

DNA mismatch repair (MMR) is a highly conserved biological pathway that plays a key role in maintaining genomic stability. MMR corrects DNA mismatches generated during DNA replication, thereby preventing mutations from becoming permanent in dividing cells. MMR also suppresses homologous recombination and was recently shown to play a role in DNA damage signaling. Defects in MMR are associated with genome-wide instability, predisposition to certain types of cancer including HNPCC, resistance to certain chemotherapeutic agents, and abnormalities in meiosis and sterility in mammalian systems. The Escherichia coli MMR pathway has been extensively studied and is well characterized. In E. coli, the mismatch-activated MutS-MutL-ATP complex licenses MutH to incise the nearest unmethylated GATC sequence. UvrD and an exonuclease generate a gap. This gap is filled by pol III and DNA ligase. The GATC sites are then methylated by Dam. Several human MMR proteins have been identified based on their homology to E. coli MMR proteins. These include human homologs of MutS and MutL. Although E. coli MutS and MutL proteins are homodimers, human MutS and MutL homologs are heterodimers. The role of hemimethylated dGATC sites as a signal for strand discrimination is not conserved from E. coli to human. Human MMR is presumed to be nick-directed in vivo, and is thought to discriminate daughter and template strands using a strand-specific nick.
